Menaquinone biosynthesis in Commensalibacter intestini

Class: Quinol/quinone metabolism. Proteins placed by automatic annotation (unreviewed entries).

Sub-pathway: menaquinol from 1,4-dihydroxy-2-naphthoate
Step 2 of 2: demethylmenaquinone methyltransferase (EC 2.1.1.163); 2-methoxy-6-polyprenyl-1,4-benzoquinol methylase (EC 2.1.1.201). Genes: ubiE (HK18_02035, A0A251ZXH6)
  a 2-demethylmenaquinol + S-adenosyl-L-methionine = a menaquinol + S-adenosyl-L-homocysteine + H(+) [RHEA:42640]
  a 2-methoxy-6-(all-trans-polyprenyl)benzene-1,4-diol + S-adenosyl-L-methionine = a 5-methoxy-2-methyl-3-(all-trans-polyprenyl)benzene-1,4-diol + S-adenosyl-L-homocysteine + H(+) [RHEA:28286]
